# Migut.B01828 targets

Organism: Mimulus guttatus
Source: PlantRegMap
Method: promoter motif matches that lie in conserved elements or pass the FunTFBS conservation filter

Targets with a functional binding site (FunTFBS) (68):
Migut.A00488, Migut.A00489, Migut.A00789, Migut.A01111, Migut.A01127, Migut.A01176, Migut.B00518, Migut.B00730, Migut.C00840, Migut.C01258, Migut.D00355, Migut.D00378, Migut.D00459, Migut.D00460, Migut.D00522, Migut.D00850, Migut.E00212, Migut.E00421, Migut.E00455, Migut.E01097, Migut.E01213, Migut.E01546, Migut.F00260, Migut.F00296, Migut.F00358,
Migut.F00467, Migut.F00510, Migut.F00568, Migut.F00699, Migut.F00700, Migut.F01085, Migut.F01274, Migut.G00335, Migut.G00594, Migut.G00629, Migut.H00202, Migut.H00242, Migut.H00446, Migut.H00982, Migut.H01088, Migut.H01103, Migut.H01327, Migut.H01699, Migut.H01700, Migut.H02060, Migut.J00071, Migut.J00402, Migut.J00490, Migut.K00262, Migut.K01041,
Migut.K01365, Migut.K01436, Migut.L00442, Migut.L01071, Migut.L01632, Migut.L01652, Migut.L01966, Migut.M00935, Migut.M01454, Migut.N00152, Migut.N00239, Migut.N00667, Migut.N01385, Migut.N02082, Migut.N02089, Migut.N02620, Migut.N03139, Migut.O00549

Targets with a motif in a conserved element (247):
Migut.A00119, Migut.A00227, Migut.A00456, Migut.A00457, Migut.A00484, Migut.A00485, Migut.A00501, Migut.A00608, Migut.A00649, Migut.A00731, Migut.A00783, Migut.A00851, Migut.A01051, Migut.B00021, Migut.B00079, Migut.B00175, Migut.B00228, Migut.B00353, Migut.B00418, Migut.B00502, Migut.B00521, Migut.B00588, Migut.B00615, Migut.B00625, Migut.B00811,
Migut.B00951, Migut.B01014, Migut.B01016, Migut.B01559, Migut.B01591, Migut.B01692, Migut.B01706, Migut.B01824, Migut.B01875, Migut.B01905, Migut.C00155, Migut.C00380, Migut.C00598, Migut.C00622, Migut.C00631, Migut.C00685, Migut.C00757, Migut.C00759, Migut.C00778, Migut.C01110, Migut.C01310, Migut.C01311, Migut.C01357, Migut.C01358, Migut.C01385,
Migut.C01386, Migut.D00151, Migut.D00196, Migut.D00197, Migut.D00225, Migut.D00308, Migut.D00321, Migut.D00344, Migut.D00366, Migut.D00420, Migut.D00641, Migut.D00802, Migut.D00917, Migut.D01017, Migut.D01154, Migut.D01399, Migut.D01764, Migut.D01790, Migut.D02022, Migut.D02030, Migut.D02040, Migut.D02156, Migut.D02194, Migut.D02242, Migut.D02489,
Migut.D02490, Migut.D02544, Migut.D02545, Migut.E00079, Migut.E00127, Migut.E00225, Migut.E00255, Migut.E00361, Migut.E00367, Migut.E00745, Migut.E01252, Migut.E01275, Migut.E01330, Migut.E01381, Migut.E01461, Migut.E01462, Migut.E01577, Migut.E01793, Migut.F00194, Migut.F00195, Migut.F00334, Migut.F00373, Migut.F00407, Migut.F00629, Migut.F00779,
Migut.F00788, Migut.F00823, Migut.F01016, Migut.F01056, Migut.F01238, Migut.F01276, Migut.F01573, Migut.F01907, Migut.F01950, Migut.F02030, Migut.F02109, Migut.G00086, Migut.G00088, Migut.G00090, Migut.G00123, Migut.G00170, Migut.G00193, Migut.G00229, Migut.G00324, Migut.G00339, Migut.G00383, Migut.G00476, Migut.G01190, Migut.H00112, Migut.H00183,
Migut.H00201, Migut.H00211, Migut.H00286, Migut.H00457, Migut.H00506, Migut.H00620, Migut.H00633, Migut.H00744, Migut.H00931, Migut.H01022, Migut.H01083, Migut.H01267, Migut.H01516, Migut.H01574, Migut.H01645, Migut.H01852, Migut.H01922, Migut.H01976, Migut.H02086, Migut.H02195, Migut.H02479, Migut.I00030, Migut.I00218, Migut.I00553, Migut.I00656,
Migut.I00682, Migut.I00788, Migut.I00802, Migut.I00910, Migut.I00942, Migut.I00983, Migut.I00999, Migut.J00034, Migut.J00260, Migut.J00263, Migut.J00300, Migut.J00317, Migut.J00330, Migut.J00651, Migut.J00695, Migut.J00910, Migut.J00911, Migut.J00949, Migut.J01268, Migut.J01301, Migut.J01445, Migut.J01472, Migut.J01521, Migut.J01843, Migut.K00015,
Migut.K00167, Migut.K00174, Migut.K00217, Migut.K00373, Migut.K00374, Migut.K00425, Migut.K00779, Migut.K00833, Migut.K01001, Migut.K01127, Migut.K01381, Migut.K01424, Migut.K01515, Migut.L00087, Migut.L00104, Migut.L00405, Migut.L00410, Migut.L00414, Migut.L00567, Migut.L00772, Migut.L00963, Migut.L01044, Migut.L01278, Migut.L01293, Migut.L01309,
Migut.L01320, Migut.L01380, Migut.L01545, Migut.L01616, Migut.L01834, Migut.L01944, Migut.L01954, Migut.L02028, Migut.M00033, Migut.M00864, Migut.M00939, Migut.M01004, Migut.M01005, Migut.M01116, Migut.M01181, Migut.M01213, Migut.M01224, Migut.M01329, Migut.M01583, Migut.M01618, Migut.M01692, Migut.M01739, Migut.M01967, Migut.N00049, Migut.N00083,
Migut.N00105, Migut.N00286, Migut.N00517, Migut.N00562, Migut.N00654, Migut.N01256, Migut.N01259, Migut.N01388, Migut.N01493, Migut.N01556, Migut.N01642, Migut.N01805, Migut.N02199, Migut.N02295, Migut.N02679, Migut.N02788, Migut.N03042, Migut.N03163, Migut.O00223, Migut.O00245, Migut.O00255, Migut.O00318
